# beta-Lactam resistance - Geobacter anodireducens
KEGG pathway gao01501
Organism: Geobacter anodireducens (Prokaryotes > Bacteria > Thermodesulfobacteriota > Geobacter)
Derived from the reference map by orthology, which does not show that the pathway is active here.
Only part of this genome's gene assignments is listed here.
Class: Human Diseases > Drug resistance: antimicrobial

The beta-lactam antibiotics are the most widely used group of antibiotics, which exert their effect by interfering with the structural crosslinking of peptidoglycans in bacterial cell walls. Over the past decades, a rapid increase in the number of beta-lactam-resistant clinical isolates is observed. Bacterial resistance to beta-lactam antibiotics can be achieved by any of the following strategies: producing inactivating enzymes called beta-lactamases, altering the beta-lactam targets of penicillin-binding proteins (PBPs), reducing transport of beta-lactams into the periplasmic space via changes in porins, and using the mechanisms for exclusion of beta-lactams by way of efflux pumps. Resistance may result from intrinsic properties of organisms, through gene mutations, and through plasmid- and transposon-specified genes.

Interactions and regulation (reference wiring, genes placed by orthology)
* Key: -> activation, -| inhibition, => induced expression, =| repressed expression, --- binding, -+- dissociation, ..> indirect effect, -/- lost interaction, ... state change.
* beta-Lactam antibiotics -| A2G06_06485 [mrdA]; A2G06_14465 [ftsI]; the complex of A2G06_04265 [acrB] + A2G06_13150 [acrA] + A2G06_02585 [tolC] group (A2G06_02585 [tolC], A2G06_08955 [tolC], A2G06_09580 [tolC], A2G06_12640 [tolC])

Genes
* A2G06_13150: efflux transporter periplasmic adaptor subunit [K03585]
* A2G06_14465: penicillin-binding protein [K03587; EC 3.4.16.4]
* A2G06_06485: penicillin-binding protein 2 [K05515; EC 3.4.16.4]
* A2G06_02585: transporter [K12340]
* A2G06_08955: RND transporter [K12340]
* A2G06_09580: RND transporter [K12340]
* A2G06_12640: RND transporter [K12340]
* A2G06_04265: RND transporter [K18138]
